MapMan bin: Cytoskeleton organisation > microtubular network > Kinesin microtubule-based motor protein activities > motor protein (Kinesin-4)
Species: Miscanthus sinensis
Database: MapMan bin assignment (PLAZA 5.0)
Identifier: 20.1.3.3
Parent bin: Cytoskeleton organisation > microtubular network > Kinesin microtubule-based motor protein activities

Genes assigned to this bin (4):
Misin03G124200, Misin04G136900, Misin07G482900, Misin08G274900
